Organism: Oryza sativa japonica
Source: OryzaCyc PMN 17 (computationally predicted pathway/genome database)

Steps:
1. H+ + AMP + H2O => IMP + ammonium (EC 3.5.4.17, 3.5.4.6)
   enzyme: adenosine-phosphate deaminase, encoded by Os05g0349200, Os07g0693500
2. IMP + H2O + NAD+ <=> XMP + NADH + H+ (EC 1.1.1.205)
   enzyme: IMP dehydrogenase, encoded by Os03g0780500, Os02g0818000
3. XMP + H2O => xanthosine + phosphate (EC 3.1.3.5)
   no enzyme is linked to this step in the database
4. xanthosine + H2O => D-ribofuranose + xanthine (EC 3.2.2.1)
   no enzyme is linked to this step in the database
5. IMP + H2O => inosine + phosphate (EC 3.1.3.99, 3.1.3.5)
   no enzyme is linked to this step in the database
   follows step 1
6. inosine + H2O => D-ribofuranose + hypoxanthine (EC 3.2.2.2)
   enzyme: inosine nucleosidase, encoded by Os03g0425200, Os05g0406100
7. hypoxanthine + NAD+ + H2O => xanthine + NADH + H+ (EC 1.17.1.4)
   no enzyme is linked to this step in the database
8. xanthine + NAD+ + H2O <=> urate + NADH + H+ (EC 1.17.1.4)
   enzyme: xanthine dehydrogenase, encoded by Os03g0429800
   follows step 4

Genes (7): Os05g0349200, Os07g0693500, Os03g0780500, Os02g0818000, Os03g0425200, Os05g0406100, Os03g0429800

Pathway name: adenosine nucleotides degradation I

Identifier: PWY-6596
Pathway class: Adenosine Nucleotide Degradation
Part of: purine nucleotides degradation I (plants)
Linked pathways: urate -> urate conversion to allantoin I
References: PMID 14725335

Summary:
Supporting evidence for this pathway in Oryza sativa Japonica Group: This pathway is on the list of Ubiquitous Plant Pathways (UPP) that was generated for the COMET project, which includes pathways that are thought to be present in all or most land plants. All UPP pathways are automatically imported into databases regardless of Pathologic predictions. Summary from MetaCyc: General Background The distinction between nucleoside degradation and salvage is not always straight forward. A general rule is that degradation pathways start with the nucleotide forms and convert them to simpler forms, eventually leading to complete mineralization, while salvage pathways start with either the nucleoside or the free base form, and convert those to the nucleotide forms. Nucleotide recycling is achieved by a combination of both types - a nucleotide is partially degraded via a degradation pathway, but the products are shuttled into a salvage pathway rather then towrds complete mineralization. About This Pathway In most plants, purine nucleotides are completely degraded to CO2 and ammonia via the ureides (S)-(+)-allantoin and allantoate. This degradation proceeds via the intermediates xanthine and urate. The initial step of AMP degradation is the conversion of AMP to IMP, which is converted to xanthine in two alternative routes, via xanthosine or hypoxanthine. The product of this pathway, urate, is converted to to (S)-(+)-allantoin as described in urate conversion to allantoin I. The plant pathway is very similar to that found in mammals. However, mammals do not have the enzyme guanosine deaminase (EC 3.5.4.15) [PMID 14725335] (see purine nucleotides degradation II (aerobic)).
